EMBL GEMs Sediminibacterium ginsengisoli DSM 22335: Galactose metabolism
Organism: Sediminibacterium ginsengisoli DSM 22335
3 reactions and 2 genes.
The model file names no subsystems; reactions are grouped by the subsystem or pathway that their identifiers have in BiGG, VMH, KEGG or MetaCyc, so a group may be only a fragment of its pathway.

reaction | equation | compartment | EC | gene rule | PMID
6-phospho-beta-galactosidase | H2O + Lactose-6-phosphate → D-Glucose + D-Galactose 6-phosphate | cytosol | - | WP_078830208.1 | -
Galactose-6-phosphate isomerase | D-Galactose 6-phosphate ⇌ D-Tagatose 6-phosphate | cytosol | - | - | -
Raffinose galactohydrolase | H2O + Raffinose → D-Galactose + Sucrose | cytosol | 3.2.1.22 | WP_078830128.1 | -

Genes: WP_078830208.1, WP_078830128.1